Carbohydrate-active enzymes of one genome, by CAZy family (JGI protein ids).
Glycoside Hydrolases (GH) in 297 proteins; GlycosylTransferases (GT) in 106 proteins; Polysaccharide Lyases (PL) in 17 proteins; Carbohydrate Esterases (CE) in 42 proteins; Auxiliary Activitys (AA) in 101 proteins; Carbohydrate-Binding Modules (CBM) in 76 proteins

GH1 (1): 679315
GH2 (7): 697094; 708900; 616850; 618581; 651994; 744801; 659814
GH3 (18): 583582; 747264; 153029; 661905; 736268; 578507; 668861; 581216; 186039; 753289; 87762; 584794; 712840; 695325; 584777; 637482; 667861; 382851
GH5 (14): 658486; 570413; 699206; 372133; 662110; 724716; 391516; 593920; 583289; 661543; 729622; 461876; 630298; 26531
GH6 (2): 607748; 630049
GH7 (5): 684797; 722097; 719672; 711098; 546577
GH10 (9): 713550; 698692; 18722; 248891; 621677; 683493; 167866; 702917; 729181
GH10+CBM1 (1): 715491
GH11 (5): 727035; 707729; 258732; 718531; 617877
GH11+CBM1 (1): 731245
GH12 (6): 683721; 655827; 661638; 578096; 677348; 693773
GH13 (8): 693625; 223379; 574736; 621974; 492266; 727412; 575412; 651154
GH13+CBM20 (1): 660141
GH13+GH133 (1): 588861
GH13+GT5 (2): 257873; 435571
GH15 (1): 492197
GH15+CBM20 (2): 62899; 658067
GH16 (20): 653802; 683224; 688336; 665176; 533985; 654820; 716697; 570013; 598031; 88213; 600011; 142130; 475927; 532417; 3932; 635625; 752358; 162716; 674715; 694615
GH17 (7): 72351; 573777; 575546; 659324; 591486; 475407; 673307
GH18 (11): 430026; 652560; 672933; 578091; 675366; 407970; 428336; 289385; 653659; 675852; 574851
GH18+CBM18 (1): 660696
GH18+CBM18+CBM18 (1): 585298
GH20 (3): 3864; 49129; 623623
GH27 (2): 574200; 625867
GH27+CBM35 (1): 751613
GH28 (8): 589447; 653704; 686338; 387524; 684045; 581858; 590695; 661271
GH29 (2): 604780; 742955
GH30 (3): 643512; 654082; 227354
GH31 (6): 751879; 592635; 702371; 739005; 339948; 748781
GH32 (2): 656272; 658113
GH35 (6): 679264; 719358; 648176; 571330; 716493; 304434
GH36 (2): 706724; 697595
GH37 (2): 439324; 203428
GH38 (2): 676824; 732814
GH43 (8): 581287; 660214; 230287; 45523; 659773; 667926; 614973; 676880
GH43+CBM35 (3): 259732; 609400; 339944
GH43+CBM6 (1): 573330
GH43+CBM91 (4): 666699; 679262; 681249; 651109
GH43+GH43 (1): 733224
GH45 (1): 697233
GH47 (11): 650439; 140193; 40920; 478259; 616623; 734134; 660491; 631810; 667574; 565286; 657761
GH51 (2): 263357; 754390
GH53 (2): 712636; 7127
GH54+CBM42 (1): 655550
GH55 (8): 694479; 568406; 663986; 715367; 674561; 297815; 692358; 753000
GH62 (1): 643509
GH62+CBM1 (1): 586459
GH63 (1): 652689
GH64 (1): 652531
GH65+CBM32 (1): 193997
GH67 (1): 202472
GH71 (3): 728412; 101679; 664624
GH71+CBM24+CBM24+CBM24 (2): 639338; 592420
GH71+CBM24+CBM24+CBM24+CBM24 (1): 741323
GH72 (4): 578366; 441267; 665806; 572607
GH72+CBM43 (2): 213125; 727380
GH74+CBM1 (1): 640161
GH75 (1): 663325
GH76 (8): 156483; 148318; 733779; 31627; 347526; 589760; 722145; 662696
GH78 (4): 709424; 555168; 751192; 597064
GH79 (4): 614109; 735307; 659748; 712223
GH81 (2): 630256; 104556
GH88 (1): 726979
GH92 (5): 753775; 695798; 710637; 735394; 142474
GH93 (3): 98867; 184969; 571430
GH95 (1): 656336
GH105 (5): 750201; 380350; 579041; 631341; 657944
GH106 (1): 617127
GH115 (2): 719618; 617718
GH125 (3): 695797; 661698; 334239
GH127 (1): 666554
GH128 (3): 660597; 662407; 185446
GH131 (2): 553167; 603893
GH132 (2): 80652; 651751
GH139 (1): 659423
GH146 (1): 742931
GH152 (1): 584116
GH154 (2): 568982; 726968
GH172 (1): 674950
GHnc (8): 185820; 658901; 683590; 243060; 244743; 717214; 489478; 620276
GT1 (11): 754341; 279203; 673957; 429918; 577617; 749027; 463531; 189550; 652045; 182610; 577965
GT2 (17): 574904; 96015; 716954; 538697; 681366; 730176; 294410; 257439; 712003; 716732; 714133; 715448; 375724; 349731; 337977; 605254; 566494
GT3 (1): 655205
GT4 (5): 678220; 19044; 670620; 329462; 652868
GT8 (6): 682866; 659788; 391925; 435928; 436308; 708202
GT15 (4): 640464; 663383; 649882; 350078
GT17 (2): 667601; 567317
GT20 (3): 260934; 715742; 26856
GT21 (1): 120981
GT22 (4): 649037; 683204; 676996; 723149
GT24 (1): 659527
GT31 (2): 736468; 572916
GT32 (5): 683263; 660422; 712338; 630891; 320304
GT33 (1): 14402
GT34 (2): 314198; 4866
GT35 (1): 582961
GT39 (3): 566765; 46204; 660786
GT41 (1): 298570
GT48 (1): 468941
GT50 (1): 661878
GT57 (2): 648994; 565796
GT58 (1): 638286
GT59 (1): 658735
GT61 (2): 532511; 661585
GT62 (3): 410939; 356392; 489187
GT66 (1): 650334
GT69 (4): 641811; 189696; 680433; 572893
GT71 (2): 675912; 689976
GT76 (1): 317039
GT90 (5): 567272; 653276; 586151; 650136; 482748
GTnc (10): 414370; 87801; 681711; 375542; 679018; 658162; 723892; 730105; 734249; 661584
PL1 (7): 726099; 704780; 650017; 586315; 653415; 598865; 556528
PL3 (4): 754069; 618244; 741992; 694340
PL4 (3): 605175; 31699; 746936
PL26 (1): 715103
PL27 (1): 656901
PL42 (1): 232564
CE1 (4): 571471; 326621; 679996; 680790
CE1+CBM1 (1): 701469
CE3 (1): 728511
CE4 (6): 592065; 576754; 697934; 348592; 706604; 374278
CE4+CBM18+CBM18 (1): 689838
CE5 (10): 727522; 19831; 691105; 578658; 669375; 587892; 568426; 573959; 630095; 703952
CE5+CBM24+CBM24 (1): 659747
CE8 (3): 660299; 637364; 377255
CE9 (1): 641840
CE12 (3): 713662; 191320; 580632
CE16 (1): 708329
CEnc (4): 608341; 654123; 588582; 585107
CEnc+CBM1 (1): 630784
AA1 (18): 438247; 683505; 712553; 716916; 698222; 145134; 189678; 733255; 728169; 684160; 575363; 685009; 579576; 652254; 586466; 642446; 735426; 287423
AA2 (6): 620751; 741902; 652810; 424007; 670566; 660767
AA3 (27): 751179; 211487; 615555; 729951; 669665; 222694; 484346; 660589; 571419; 590187; 678141; 692467; 571622; 591091; 726495; 749913; 638307; 699987; 662478; 673558; 646178; 719388; 658495; 690335; 599745; 373762; 635627
AA4 (2): 641187; 197716
AA5 (2): 196126; 640242
AA6 (1): 112100
AA7 (2): 589996; 661099
AA8+AA12 (1): 628743
AA8+AA3 (2): 732765; 742985
AA8+AA3+CBM1 (1): 585199
AA9 (18): 717232; 748274; 571705; 683500; 656604; 634714; 673398; 464200; 534218; 570395; 634448; 284848; 585552; 343769; 646656; 730262; 604176; 753843
AA9+CBM1 (6): 719592; 656354; 726096; 663753; 725340; 647237
AA9+CBM1+CBM1 (1): 571098
AA9+CBM18 (1): 681692
AA11 (4): 92367; 291692; 720875; 577905
AA12 (2): 58684; 251148
AA13+CBM20 (1): 709018
AA16 (2): 748915; 371956
CBM1 (1): 570248
CBM1+CE16 (1): 366171
CBM1+GH5 (1): 753447
CBM1+GH6 (1): 666980
CBM18 (1): 592449
CBM18+CBM18+CBM18+GH18 (1): 639100
CBM18+CBM18+GH18 (2): 605729; 692454
CBM18+CE4 (1): 570335
CBM18+CE4+CBM18+CBM18 (2): 630460; 628779
CBM18+CE4+CBM18+CBM18+CBM18 (1): 446383
CBM18+GH16 (1): 708601
CBM18+GH18 (1): 672849
CBM21 (1): 738511
CBM35+GH26 (1): 700570
CBM48 (3): 579835; 588705; 662564
CBM48+GH13 (1): 92411
CBM50 (5): 690392; 652055; 709681; 473030; 664705
CBM50+CBM18+CBM18+CBM18 (1): 648975
CBM50+CBM18+GH18+CBM24+CBM24 (1): 705476
CBM50+CBM50 (3): 653795; 692917; 707469
CBM50+CBM50+CBM50+CBM50 (1): 583537
CBM63 (2): 752548; 695670
CBMnc (1): 434807

Together, these records describe Colletotrichum falcatum MAFF306170 v1.0 (Colfa1).